Riboflavin biosynthesis in Rhodoblastus acidophilus

Class: Cofactor biosynthesis. Proteins placed by automatic annotation (unreviewed entries).

Sub-pathway: 2-hydroxy-3-oxobutyl phosphate from D-ribulose 5-phosphate
Step 1 of 1: 3,4-dihydroxy-2-butanone-4-phosphate synthase (EC 4.1.99.12). Genes: ribB (SAMN06265338_11386, A0A212S625)
  D-ribulose 5-phosphate = (2S)-2-hydroxy-3-oxobutyl phosphate + formate + H(+) [RHEA:18457]

Sub-pathway: 5-amino-6-(D-ribitylamino)uracil from GTP
Step 1 of 4: GTP cyclohydrolase II (EC 3.5.4.25). Genes: ribA (SAMN06265338_102507, A0A212R415)
  GTP + 4 H2O = 2,5-diamino-6-hydroxy-4-(5-phosphoribosylamino)-pyrimidine + formate + 2 phosphate + 3 H(+) [RHEA:23704]
Step 2 of 4: diaminohydroxyphosphoribosylaminopyrimidine deaminase (EC 3.5.4.26); 5-amino-6-(5-phosphoribosylamino)uracil reductase (EC 1.1.1.193). Genes: SAMN06265338_11545 (A0A212S7X1)
  2,5-diamino-6-hydroxy-4-(5-phosphoribosylamino)-pyrimidine + H2O + H(+) = 5-amino-6-(5-phospho-D-ribosylamino)uracil + NH4(+) [RHEA:21868]
  5-amino-6-(5-phospho-D-ribitylamino)uracil + NADP(+) = 5-amino-6-(5-phospho-D-ribosylamino)uracil + NADPH + H(+) [RHEA:17845]

Sub-pathway: riboflavin from 2-hydroxy-3-oxobutyl phosphate and 5-amino-6-(D-ribitylamino)uracil
Step 1 of 2: 6,7-dimethyl-8-ribityllumazine synthase (EC 2.5.1.78). Genes: ribH (SAMN06265338_11539, A0A212S7X9)
  (2S)-2-hydroxy-3-oxobutyl phosphate + 5-amino-6-(D-ribitylamino)uracil = 6,7-dimethyl-8-(1-D-ribityl)lumazine + phosphate + 2 H2O + H(+) [RHEA:26152]
